Peptidoglycan biosynthesis in Ramlibacter henchirensis

Class: Cell wall biogenesis. Proteins placed by automatic annotation (unreviewed entries).

Member: D-alanine--D-alanine ligase (EC 6.3.2.4). Genes: ddl (EZ313_01030, A0A4Z0C4C2)
  2 D-alanine + ATP = D-alanyl-D-alanine + ADP + phosphate + H(+) [RHEA:11224]
Member: UDP-N-acetylmuramate dehydrogenase (EC 1.3.1.98). Genes: murB (EZ313_04425, A0A4Z0C744)
  UDP-N-acetyl-alpha-D-muramate + NADP(+) = UDP-N-acetyl-3-O-(1-carboxyvinyl)-alpha-D-glucosamine + NADPH + H(+) [RHEA:12248]
Member: glutamate racemase (EC 5.1.1.3). Genes: murI (EZ313_15480, A0A4Z0BTL7)
  L-glutamate = D-glutamate [RHEA:12813]
Member: UDP-N-acetylmuramoyl-L-alanine--D-glutamate ligase (EC 6.3.2.9). Genes: murD (EZ313_01010, A0A4Z0CBJ7)
  UDP-N-acetyl-alpha-D-muramoyl-L-alanine + D-glutamate + ATP = UDP-N-acetyl-alpha-D-muramoyl-L-alanyl-D-glutamate + ADP + phosphate + H(+) [RHEA:16429]
Member: UDP-N-acetylglucosamine 1-carboxyvinyltransferase (EC 2.5.1.7). Genes: murA (EZ313_12210, A0A4Z0C6N0)
  phosphoenolpyruvate + UDP-N-acetyl-alpha-D-glucosamine = UDP-N-acetyl-3-O-(1-carboxyvinyl)-alpha-D-glucosamine + phosphate [RHEA:18681]
Member: UDP-N-acetylmuramate--L-alanine ligase (EC 6.3.2.8). Genes: murC (EZ313_01025, A0A4Z0C0Z3)
  UDP-N-acetyl-alpha-D-muramate + L-alanine + ATP = UDP-N-acetyl-alpha-D-muramoyl-L-alanine + ADP + phosphate + H(+) [RHEA:23372]
Member: UDP-N-acetylmuramoyl-L-alanyl-D-glutamate--2,6-diaminopimelate ligase (EC 6.3.2.13). Genes: murE (EZ313_00995, A0A4Z0C369)
  UDP-N-acetyl-alpha-D-muramoyl-L-alanyl-D-glutamate + meso-2,6-diaminopimelate + ATP = UDP-N-acetyl-alpha-D-muramoyl-L-alanyl-gamma-D-glutamyl-meso-2,6-diaminopimelate + ADP + phosphate + H(+) [RHEA:23676]
Member: peptidoglycan glycosyltransferase (EC 2.4.99.28). Genes: EZ313_22860 (A0A4Z0BJF5), ftsW (EZ313_01015, A0A4Z0C176), rodA (EZ313_01105, A0A4Z0C2X7), mtgA (EZ313_01080, A0A4Z0C4D3), EZ313_12085 (A0A4Z0C6P5), EZ313_10330 (A0A4Z0C7B9)
  [GlcNAc-(1->4)-Mur2Ac(oyl-L-Ala-gamma-D-Glu-L-Lys-D-Ala-D-Ala)](n)-di-trans,octa-cis-undecaprenyl diphosphate + beta-D-GlcNAc-(1->4)-Mur2Ac(oyl-L-Ala-gamma-D-Glu-L-Lys-D-Ala-D-Ala)-di-trans,octa-cis-undecaprenyl diphosphate = [GlcNAc-(1->4)-Mur2Ac(oyl-L-Ala-gamma-D-Glu-L-Lys-D-Ala-D-Ala)](n+1)-di-trans,octa-cis-undecaprenyl diphosphate + di-trans,octa-cis-undecaprenyl diphosphate + H(+) [RHEA:23708]
Member: UDP-N-acetylmuramoyl-tripeptide--D-alanyl-D-alanine ligase (EC 6.3.2.10). Genes: murF (EZ313_01000, A0A4Z0CAN5)
  D-alanyl-D-alanine + UDP-N-acetyl-alpha-D-muramoyl-L-alanyl-gamma-D-glutamyl-meso-2,6-diaminopimelate + ATP = UDP-N-acetyl-alpha-D-muramoyl-L-alanyl-gamma-D-glutamyl-meso-2,6-diaminopimeloyl-D-alanyl-D-alanine + ADP + phosphate + H(+) [RHEA:28374]
Member: phospho-N-acetylmuramoyl-pentapeptide-transferase (EC 2.7.8.13). Genes: mraY (EZ313_01005, A0A4Z0C5F1)
  UDP-N-acetyl-alpha-D-muramoyl-L-alanyl-gamma-D-glutamyl-meso-2,6-diaminopimeloyl-D-alanyl-D-alanine + di-trans,octa-cis-undecaprenyl phosphate = di-trans,octa-cis-undecaprenyl diphospho-N-acetyl-alpha-D-muramoyl-L-alanyl-D-glutamyl-meso-2,6-diaminopimeloyl-D-alanyl-D-alanine + UMP [RHEA:28386]
Member: undecaprenyldiphospho-muramoylpentapeptide beta-N-acetylglucosaminyltransferase (EC 2.4.1.227). Genes: murG (EZ313_01020, A0A4Z0C827)
  di-trans,octa-cis-undecaprenyl diphospho-N-acetyl-alpha-D-muramoyl-L-alanyl-D-glutamyl-meso-2,6-diaminopimeloyl-D-alanyl-D-alanine + UDP-N-acetyl-alpha-D-glucosamine = di-trans,octa-cis-undecaprenyl diphospho-[N-acetyl-alpha-D-glucosaminyl-(1->4)]-N-acetyl-alpha-D-muramoyl-L-alanyl-D-glutamyl-meso-2,6-diaminopimeloyl-D-alanyl-D-alanine + UDP + H(+) [RHEA:31227]
Other members. Genes: EZ313_18110 (A0A4Z0BNG7), EZ313_13995 (A0A4Z0BSU9), murJ (EZ313_14090, A0A4Z0BSY9), ftsI (EZ313_00990, A0A4Z0C182), mrdA (EZ313_10440, A0A4Z0C5H0), EZ313_10190 (A0A4Z0C6P8)
